MapMan bin: Lipid metabolism > glycerolipid biosynthesis > phosphatidylcholine > CTP:phosphorylcholine cytidylyltransferase
Species: Lotus japonicus
Database: MapMan bin assignment (PLAZA 5.0)
Identifier: 5.2.5.3
Parent bin: Lipid metabolism > glycerolipid biosynthesis > phosphatidylcholine

Genes assigned to this bin (3):
- Lj6g0020636
- Lj6g0024134
- LjContig00081g0002492
